MapMan bin: Protein biosynthesis > ribosome biogenesis > large ribosomal subunit (LSU) > LSU proteome > component RPL18a
Species: Lolium perenne
Database: MapMan bin assignment (PLAZA 5.0)
Identifier: 17.1.2.1.19
Parent bin: Protein biosynthesis > ribosome biogenesis > large ribosomal subunit (LSU) > LSU proteome

Genes assigned to this bin (1):
- V3.Lp_chr3_0G17096
